MapMan bin: Protein translocation > endoplasmic reticulum > co-translational insertion system > Sec61 subcomplex > subunit alpha
Species: Selaginella moellendorffii
Database: MapMan bin assignment (PLAZA 5.0)
Identifier: 23.3.1.3.1
Parent bin: Protein translocation > endoplasmic reticulum > co-translational insertion system > Sec61 subcomplex

Genes assigned to this bin (1):
- SMO230G0090
